Methionine biosynthesis in Acidisoma PAMC 29798

Genome GCF_030252425.1 (Alphaproteobacteria); 6 of 10 orthologous groups present.

- ThrA, Homoserine dehydrogenase (COG0460; EC 1.1.1.3): QP803_RS10680 (WP_284947738.1, 430 aa)
  (1) L-homoserine + NAD(+) = L-aspartate 4-semialdehyde + NADH + H(+). (2) L-homoserine + NADP(+) = L-aspartate 4-semialdehyde + NADPH + H(+)
- MetC, Cystathionine gamma-synthase (COG0626; EC 2.5.1.48): QP803_RS07825 (WP_284947219.1, 420 aa), QP803_RS11020 (WP_284943536.1, 402 aa), QP803_RS12950 (WP_284943889.1, 401 aa), QP803_RS18210 (WP_284944902.1, 405 aa)
  O-succinyl-L-homoserine + L-cysteine = L,L-cystathionine + succinate + H(+)
- MET2, Homoserine O-acetyltransferase (COG2021; EC 2.3.1.31): QP803_RS01235 (WP_284947793.1, 385 aa), QP803_RS13540 (WP_284943994.1, 336 aa)
  L-homoserine + acetyl-CoA = O-acetyl-L-homoserine + CoA
- MetH1, Methionine synthase I (cobalamin-dependent), methyltransferase domain (COG0646; EC 2.1.1.13): QP803_RS09500 (WP_284947525.1, 1164 aa)
  (6S)-5-methyl-5,6,7,8-tetrahydrofolate + L-homocysteine = (6S)-5,6,7,8-tetrahydrofolate + L-methionine
- MetH2, Methionine synthase I, cobalamin-binding domain (COG1410; EC 2.1.1.13): QP803_RS09500 (WP_284947525.1, 1164 aa)
  (6S)-5-methyl-5,6,7,8-tetrahydrofolate + L-homocysteine = (6S)-5,6,7,8-tetrahydrofolate + L-methionine
- MetK, S-adenosylmethionine synthetase (COG0192; EC 2.5.1.6): QP803_RS00940 (WP_284945813.1, 395 aa)
  L-methionine + ATP + H2O = S-adenosyl-L-methionine + phosphate + diphosphate
Not found in this genome: MetA (COG1897), MET17 (COG2873), MetE (COG0620), MetK2 (COG1812)
